Organism: Trichinella britovi. Proteins placed by automatic annotation (unreviewed entries).

Member: 3-hydroxyacyl-[acyl-carrier-protein] dehydratase (EC 4.2.1.59); 3-oxoacyl-[acyl-carrier-protein] reductase (EC 1.1.1.100); beta-ketoacyl-[acyl-carrier-protein] synthase I (EC 2.3.1.41); enoyl-[acyl-carrier-protein] reductase (NADPH, Re-specific) (EC 1.3.1.39); enoyl-[acyl-carrier-protein] reductase (EC 1.3.1.104); [acyl-carrier-protein] S-acetyltransferase (EC 2.3.1.38); oleoyl-[acyl-carrier-protein] hydrolase (EC 3.1.2.14). Genes: Fasn (T03_12868, A0A0V1D6W3)
  a (3R)-hydroxyacyl-[ACP] = a (2E)-enoyl-[ACP] + H2O [RHEA:13097]
  (3R)-hydroxydecanoyl-[ACP] = (2E)-decenoyl-[ACP] + H2O [RHEA:41860]
  a (3R)-hydroxyacyl-[ACP] + NADP(+) = a 3-oxoacyl-[ACP] + NADPH + H(+) [RHEA:17397]
  a fatty acyl-[ACP] + malonyl-[ACP] + H(+) = a 3-oxoacyl-[ACP] + holo-[ACP] + CO2 [RHEA:22836]
  octanoyl-[ACP] + malonyl-[ACP] + H(+) = 3-oxodecanoyl-[ACP] + holo-[ACP] + CO2 [RHEA:41852]
  decanoyl-[ACP] + malonyl-[ACP] + H(+) = 3-oxododecanoyl-[ACP] + holo-[ACP] + CO2 [RHEA:41868]
  dodecanoyl-[ACP] + malonyl-[ACP] + H(+) = 3-oxotetradecanoyl-[ACP] + holo-[ACP] + CO2 [RHEA:41884]
  hexanoyl-[ACP] + malonyl-[ACP] + H(+) = 3-oxooctanoyl-[ACP] + holo-[ACP] + CO2 [RHEA:41836]
  tetradecanoyl-[ACP] + malonyl-[ACP] + H(+) = 3-oxohexadecanoyl-[ACP] + holo-[ACP] + CO2 [RHEA:41900]
  butanoyl-[ACP] + malonyl-[ACP] + H(+) = 3-oxohexanoyl-[ACP] + holo-[ACP] + CO2 [RHEA:41820]
  a 2,3-saturated acyl-[ACP] + NADP(+) = a (2E)-enoyl-[ACP] + NADPH + H(+) [RHEA:22564]
  (3R)-hydroxyhexadecanoyl-[ACP] = (2E)-hexadecenoyl-[ACP] + H2O [RHEA:41908]
  (3R)-hydroxyoctanoyl-[ACP] = (2E)-octenoyl-[ACP] + H2O [RHEA:41844]
  3-oxohexadecanoyl-[ACP] + NADPH + H(+) = (3R)-hydroxyhexadecanoyl-[ACP] + NADP(+) [RHEA:41904]
  (3R)-hydroxydodecanoyl-[ACP] = (2E)-dodecenoyl-[ACP] + H2O [RHEA:41876]
  (2E)-butenoyl-[ACP] + NADPH + H(+) = butanoyl-[ACP] + NADP(+) [RHEA:41812]
  3-oxohexanoyl-[ACP] + NADPH + H(+) = (3R)-hydroxyhexanoyl-[ACP] + NADP(+) [RHEA:41824]
  hexadecanoyl-[ACP] + malonyl-[ACP] + H(+) = 3-oxooctadecanoyl-[ACP] + holo-[ACP] + CO2 [RHEA:41916]
  (3R)-hydroxybutanoyl-[ACP] = (2E)-butenoyl-[ACP] + H2O [RHEA:41808]
  3-oxobutanoyl-[ACP] + NADPH + H(+) = (3R)-hydroxybutanoyl-[ACP] + NADP(+) [RHEA:41804]
  (3R)-hydroxytetradecanoyl-[ACP] = (2E)-tetradecenoyl-[ACP] + H2O [RHEA:41892]
  (3R)-hydroxyhexanoyl-[ACP] = (2E)-hexenoyl-[ACP] + H2O [RHEA:41828]
  3-oxodecanoyl-[ACP] + NADPH + H(+) = (3R)-hydroxydecanoyl-[ACP] + NADP(+) [RHEA:41856]
  3-oxooctanoyl-[ACP] + NADPH + H(+) = (3R)-hydroxyoctanoyl-[ACP] + NADP(+) [RHEA:41840]
  (2E)-decenoyl-[ACP] + NADPH + H(+) = decanoyl-[ACP] + NADP(+) [RHEA:41864]
  (2E)-dodecenoyl-[ACP] + NADPH + H(+) = dodecanoyl-[ACP] + NADP(+) [RHEA:41880]
  3-oxooctadecanoyl-[ACP] + NADPH + H(+) = (3R)-hydroxyoctadecanoyl-[ACP] + NADP(+) [RHEA:41920]
  holo-[ACP] + acetyl-CoA = acetyl-[ACP] + CoA [RHEA:41788]
  3-oxododecanoyl-[ACP] + NADPH + H(+) = (3R)-hydroxydodecanoyl-[ACP] + NADP(+) [RHEA:41872]
  (2E)-octadecenoyl-[ACP] + NADPH + H(+) = octadecanoyl-[ACP] + NADP(+) [RHEA:41928]
  (2E)-tetradecenoyl-[ACP] + NADPH + H(+) = tetradecanoyl-[ACP] + NADP(+) [RHEA:41896]
  (2E)-hexenoyl-[ACP] + NADPH + H(+) = hexanoyl-[ACP] + NADP(+) [RHEA:41832]
  (2E)-hexadecenoyl-[ACP] + NADPH + H(+) = hexadecanoyl-[ACP] + NADP(+) [RHEA:41912]
  acetyl-[ACP] + malonyl-[ACP] + H(+) = 3-oxobutanoyl-[ACP] + holo-[ACP] + CO2 [RHEA:41800]
  3-oxotetradecanoyl-[ACP] + NADPH + H(+) = (3R)-hydroxytetradecanoyl-[ACP] + NADP(+) [RHEA:41888]
  hexadecanoyl-[ACP] + H2O = hexadecanoate + holo-[ACP] + H(+) [RHEA:41932]
  (2E)-octenoyl-[ACP] + NADPH + H(+) = octanoyl-[ACP] + NADP(+) [RHEA:41848]
  (3R)-hydroxyoctadecanoyl-[ACP] = (2E)-octadecenoyl-[ACP] + H2O [RHEA:41924]
  tetradecanoyl-[ACP] + H2O = tetradecanoate + holo-[ACP] + H(+) [RHEA:30123]
Member: 3-hydroxyacyl-[acyl-carrier-protein] dehydratase (EC 4.2.1.59); 3-oxoacyl-[acyl-carrier-protein] reductase (EC 1.1.1.100); beta-ketoacyl-[acyl-carrier-protein] synthase I (EC 2.3.1.41); enoyl-[acyl-carrier-protein] reductase (NADPH, Re-specific) (EC 1.3.1.39); enoyl-[acyl-carrier-protein] reductase (EC 1.3.1.104); [acyl-carrier-protein] S-acetyltransferase (EC 2.3.1.38); oleoyl-[acyl-carrier-protein] hydrolase (EC 3.1.2.14). Genes: Fasn (T03_12868, A0A0V1D6R5)
  a (3R)-hydroxyacyl-[ACP] = a (2E)-enoyl-[ACP] + H2O [RHEA:13097]
  (3R)-hydroxydecanoyl-[ACP] = (2E)-decenoyl-[ACP] + H2O [RHEA:41860]
  a (3R)-hydroxyacyl-[ACP] + NADP(+) = a 3-oxoacyl-[ACP] + NADPH + H(+) [RHEA:17397]
  a fatty acyl-[ACP] + malonyl-[ACP] + H(+) = a 3-oxoacyl-[ACP] + holo-[ACP] + CO2 [RHEA:22836]
  octanoyl-[ACP] + malonyl-[ACP] + H(+) = 3-oxodecanoyl-[ACP] + holo-[ACP] + CO2 [RHEA:41852]
  dodecanoyl-[ACP] + malonyl-[ACP] + H(+) = 3-oxotetradecanoyl-[ACP] + holo-[ACP] + CO2 [RHEA:41884]
  tetradecanoyl-[ACP] + malonyl-[ACP] + H(+) = 3-oxohexadecanoyl-[ACP] + holo-[ACP] + CO2 [RHEA:41900]
  decanoyl-[ACP] + malonyl-[ACP] + H(+) = 3-oxododecanoyl-[ACP] + holo-[ACP] + CO2 [RHEA:41868]
  hexanoyl-[ACP] + malonyl-[ACP] + H(+) = 3-oxooctanoyl-[ACP] + holo-[ACP] + CO2 [RHEA:41836]
  butanoyl-[ACP] + malonyl-[ACP] + H(+) = 3-oxohexanoyl-[ACP] + holo-[ACP] + CO2 [RHEA:41820]
  a 2,3-saturated acyl-[ACP] + NADP(+) = a (2E)-enoyl-[ACP] + NADPH + H(+) [RHEA:22564]
  (3R)-hydroxyhexadecanoyl-[ACP] = (2E)-hexadecenoyl-[ACP] + H2O [RHEA:41908]
  (2E)-butenoyl-[ACP] + NADPH + H(+) = butanoyl-[ACP] + NADP(+) [RHEA:41812]
  3-oxobutanoyl-[ACP] + NADPH + H(+) = (3R)-hydroxybutanoyl-[ACP] + NADP(+) [RHEA:41804]
  (3R)-hydroxytetradecanoyl-[ACP] = (2E)-tetradecenoyl-[ACP] + H2O [RHEA:41892]
  3-oxohexadecanoyl-[ACP] + NADPH + H(+) = (3R)-hydroxyhexadecanoyl-[ACP] + NADP(+) [RHEA:41904]
  (3R)-hydroxydodecanoyl-[ACP] = (2E)-dodecenoyl-[ACP] + H2O [RHEA:41876]
  3-oxooctanoyl-[ACP] + NADPH + H(+) = (3R)-hydroxyoctanoyl-[ACP] + NADP(+) [RHEA:41840]
  (3R)-hydroxyhexanoyl-[ACP] = (2E)-hexenoyl-[ACP] + H2O [RHEA:41828]
  3-oxodecanoyl-[ACP] + NADPH + H(+) = (3R)-hydroxydecanoyl-[ACP] + NADP(+) [RHEA:41856]
  (3R)-hydroxyoctanoyl-[ACP] = (2E)-octenoyl-[ACP] + H2O [RHEA:41844]
  (3R)-hydroxybutanoyl-[ACP] = (2E)-butenoyl-[ACP] + H2O [RHEA:41808]
  3-oxohexanoyl-[ACP] + NADPH + H(+) = (3R)-hydroxyhexanoyl-[ACP] + NADP(+) [RHEA:41824]
  hexadecanoyl-[ACP] + malonyl-[ACP] + H(+) = 3-oxooctadecanoyl-[ACP] + holo-[ACP] + CO2 [RHEA:41916]
  (2E)-octenoyl-[ACP] + NADPH + H(+) = octanoyl-[ACP] + NADP(+) [RHEA:41848]
  (3R)-hydroxyoctadecanoyl-[ACP] = (2E)-octadecenoyl-[ACP] + H2O [RHEA:41924]
  holo-[ACP] + acetyl-CoA = acetyl-[ACP] + CoA [RHEA:41788]
  3-oxooctadecanoyl-[ACP] + NADPH + H(+) = (3R)-hydroxyoctadecanoyl-[ACP] + NADP(+) [RHEA:41920]
  (2E)-tetradecenoyl-[ACP] + NADPH + H(+) = tetradecanoyl-[ACP] + NADP(+) [RHEA:41896]
  3-oxododecanoyl-[ACP] + NADPH + H(+) = (3R)-hydroxydodecanoyl-[ACP] + NADP(+) [RHEA:41872]
  (2E)-hexenoyl-[ACP] + NADPH + H(+) = hexanoyl-[ACP] + NADP(+) [RHEA:41832]
  (2E)-hexadecenoyl-[ACP] + NADPH + H(+) = hexadecanoyl-[ACP] + NADP(+) [RHEA:41912]
  (2E)-octadecenoyl-[ACP] + NADPH + H(+) = octadecanoyl-[ACP] + NADP(+) [RHEA:41928]
  acetyl-[ACP] + malonyl-[ACP] + H(+) = 3-oxobutanoyl-[ACP] + holo-[ACP] + CO2 [RHEA:41800]
  3-oxotetradecanoyl-[ACP] + NADPH + H(+) = (3R)-hydroxytetradecanoyl-[ACP] + NADP(+) [RHEA:41888]
  hexadecanoyl-[ACP] + H2O = hexadecanoate + holo-[ACP] + H(+) [RHEA:41932]
  (2E)-decenoyl-[ACP] + NADPH + H(+) = decanoyl-[ACP] + NADP(+) [RHEA:41864]
  (2E)-dodecenoyl-[ACP] + NADPH + H(+) = dodecanoyl-[ACP] + NADP(+) [RHEA:41880]
  tetradecanoyl-[ACP] + H2O = tetradecanoate + holo-[ACP] + H(+) [RHEA:30123]
Member: 3-hydroxyacyl-[acyl-carrier-protein] dehydratase (EC 4.2.1.59); 3-oxoacyl-[acyl-carrier-protein] reductase (EC 1.1.1.100); beta-ketoacyl-[acyl-carrier-protein] synthase I (EC 2.3.1.41); enoyl-[acyl-carrier-protein] reductase (NADPH, Re-specific) (EC 1.3.1.39); enoyl-[acyl-carrier-protein] reductase (EC 1.3.1.104); oleoyl-[acyl-carrier-protein] hydrolase (EC 3.1.2.14); [acyl-carrier-protein] S-acetyltransferase (EC 2.3.1.38). Genes: Fasn (T03_12868, A0A0V1D720)
  a (3R)-hydroxyacyl-[ACP] = a (2E)-enoyl-[ACP] + H2O [RHEA:13097]
  (3R)-hydroxydecanoyl-[ACP] = (2E)-decenoyl-[ACP] + H2O [RHEA:41860]
  a (3R)-hydroxyacyl-[ACP] + NADP(+) = a 3-oxoacyl-[ACP] + NADPH + H(+) [RHEA:17397]
  a fatty acyl-[ACP] + malonyl-[ACP] + H(+) = a 3-oxoacyl-[ACP] + holo-[ACP] + CO2 [RHEA:22836]
  octanoyl-[ACP] + malonyl-[ACP] + H(+) = 3-oxodecanoyl-[ACP] + holo-[ACP] + CO2 [RHEA:41852]
  tetradecanoyl-[ACP] + malonyl-[ACP] + H(+) = 3-oxohexadecanoyl-[ACP] + holo-[ACP] + CO2 [RHEA:41900]
  dodecanoyl-[ACP] + malonyl-[ACP] + H(+) = 3-oxotetradecanoyl-[ACP] + holo-[ACP] + CO2 [RHEA:41884]
  decanoyl-[ACP] + malonyl-[ACP] + H(+) = 3-oxododecanoyl-[ACP] + holo-[ACP] + CO2 [RHEA:41868]
  hexanoyl-[ACP] + malonyl-[ACP] + H(+) = 3-oxooctanoyl-[ACP] + holo-[ACP] + CO2 [RHEA:41836]
  butanoyl-[ACP] + malonyl-[ACP] + H(+) = 3-oxohexanoyl-[ACP] + holo-[ACP] + CO2 [RHEA:41820]
  a 2,3-saturated acyl-[ACP] + NADP(+) = a (2E)-enoyl-[ACP] + NADPH + H(+) [RHEA:22564]
  (3R)-hydroxyhexadecanoyl-[ACP] = (2E)-hexadecenoyl-[ACP] + H2O [RHEA:41908]
  3-oxohexanoyl-[ACP] + NADPH + H(+) = (3R)-hydroxyhexanoyl-[ACP] + NADP(+) [RHEA:41824]
  hexadecanoyl-[ACP] + malonyl-[ACP] + H(+) = 3-oxooctadecanoyl-[ACP] + holo-[ACP] + CO2 [RHEA:41916]
  (2E)-butenoyl-[ACP] + NADPH + H(+) = butanoyl-[ACP] + NADP(+) [RHEA:41812]
  (3R)-hydroxyoctanoyl-[ACP] = (2E)-octenoyl-[ACP] + H2O [RHEA:41844]
  (3R)-hydroxyhexanoyl-[ACP] = (2E)-hexenoyl-[ACP] + H2O [RHEA:41828]
  3-oxodecanoyl-[ACP] + NADPH + H(+) = (3R)-hydroxydecanoyl-[ACP] + NADP(+) [RHEA:41856]
  3-oxobutanoyl-[ACP] + NADPH + H(+) = (3R)-hydroxybutanoyl-[ACP] + NADP(+) [RHEA:41804]
  3-oxooctanoyl-[ACP] + NADPH + H(+) = (3R)-hydroxyoctanoyl-[ACP] + NADP(+) [RHEA:41840]
  (3R)-hydroxytetradecanoyl-[ACP] = (2E)-tetradecenoyl-[ACP] + H2O [RHEA:41892]
  (3R)-hydroxybutanoyl-[ACP] = (2E)-butenoyl-[ACP] + H2O [RHEA:41808]
  3-oxohexadecanoyl-[ACP] + NADPH + H(+) = (3R)-hydroxyhexadecanoyl-[ACP] + NADP(+) [RHEA:41904]
  (3R)-hydroxydodecanoyl-[ACP] = (2E)-dodecenoyl-[ACP] + H2O [RHEA:41876]
  3-oxododecanoyl-[ACP] + NADPH + H(+) = (3R)-hydroxydodecanoyl-[ACP] + NADP(+) [RHEA:41872]
  (2E)-octadecenoyl-[ACP] + NADPH + H(+) = octadecanoyl-[ACP] + NADP(+) [RHEA:41928]
  (2E)-octenoyl-[ACP] + NADPH + H(+) = octanoyl-[ACP] + NADP(+) [RHEA:41848]
  (3R)-hydroxyoctadecanoyl-[ACP] = (2E)-octadecenoyl-[ACP] + H2O [RHEA:41924]
  (2E)-decenoyl-[ACP] + NADPH + H(+) = decanoyl-[ACP] + NADP(+) [RHEA:41864]
  (2E)-dodecenoyl-[ACP] + NADPH + H(+) = dodecanoyl-[ACP] + NADP(+) [RHEA:41880]
  (2E)-tetradecenoyl-[ACP] + NADPH + H(+) = tetradecanoyl-[ACP] + NADP(+) [RHEA:41896]
  tetradecanoyl-[ACP] + H2O = tetradecanoate + holo-[ACP] + H(+) [RHEA:30123]
  hexadecanoyl-[ACP] + H2O = hexadecanoate + holo-[ACP] + H(+) [RHEA:41932]
  holo-[ACP] + acetyl-CoA = acetyl-[ACP] + CoA [RHEA:41788]
  acetyl-[ACP] + malonyl-[ACP] + H(+) = 3-oxobutanoyl-[ACP] + holo-[ACP] + CO2 [RHEA:41800]
  3-oxotetradecanoyl-[ACP] + NADPH + H(+) = (3R)-hydroxytetradecanoyl-[ACP] + NADP(+) [RHEA:41888]
  (2E)-hexenoyl-[ACP] + NADPH + H(+) = hexanoyl-[ACP] + NADP(+) [RHEA:41832]
  (2E)-hexadecenoyl-[ACP] + NADPH + H(+) = hexadecanoyl-[ACP] + NADP(+) [RHEA:41912]
  3-oxooctadecanoyl-[ACP] + NADPH + H(+) = (3R)-hydroxyoctadecanoyl-[ACP] + NADP(+) [RHEA:41920]
Member: 3-hydroxyacyl-[acyl-carrier-protein] dehydratase (EC 4.2.1.59); 3-oxoacyl-[acyl-carrier-protein] reductase (EC 1.1.1.100); beta-ketoacyl-[acyl-carrier-protein] synthase I (EC 2.3.1.41); enoyl-[acyl-carrier-protein] reductase (NADPH, Re-specific) (EC 1.3.1.39); enoyl-[acyl-carrier-protein] reductase (EC 1.3.1.104); oleoyl-[acyl-carrier-protein] hydrolase (EC 3.1.2.14); [acyl-carrier-protein] S-acetyltransferase (EC 2.3.1.38). Genes: Fasn (T03_12868, A0A0V1D6R3)
  a (3R)-hydroxyacyl-[ACP] = a (2E)-enoyl-[ACP] + H2O [RHEA:13097]
  (3R)-hydroxydecanoyl-[ACP] = (2E)-decenoyl-[ACP] + H2O [RHEA:41860]
  a (3R)-hydroxyacyl-[ACP] + NADP(+) = a 3-oxoacyl-[ACP] + NADPH + H(+) [RHEA:17397]
  a fatty acyl-[ACP] + malonyl-[ACP] + H(+) = a 3-oxoacyl-[ACP] + holo-[ACP] + CO2 [RHEA:22836]
  decanoyl-[ACP] + malonyl-[ACP] + H(+) = 3-oxododecanoyl-[ACP] + holo-[ACP] + CO2 [RHEA:41868]
  dodecanoyl-[ACP] + malonyl-[ACP] + H(+) = 3-oxotetradecanoyl-[ACP] + holo-[ACP] + CO2 [RHEA:41884]
  tetradecanoyl-[ACP] + malonyl-[ACP] + H(+) = 3-oxohexadecanoyl-[ACP] + holo-[ACP] + CO2 [RHEA:41900]
  octanoyl-[ACP] + malonyl-[ACP] + H(+) = 3-oxodecanoyl-[ACP] + holo-[ACP] + CO2 [RHEA:41852]
  hexanoyl-[ACP] + malonyl-[ACP] + H(+) = 3-oxooctanoyl-[ACP] + holo-[ACP] + CO2 [RHEA:41836]
  butanoyl-[ACP] + malonyl-[ACP] + H(+) = 3-oxohexanoyl-[ACP] + holo-[ACP] + CO2 [RHEA:41820]
  a 2,3-saturated acyl-[ACP] + NADP(+) = a (2E)-enoyl-[ACP] + NADPH + H(+) [RHEA:22564]
  (3R)-hydroxyhexadecanoyl-[ACP] = (2E)-hexadecenoyl-[ACP] + H2O [RHEA:41908]
  3-oxohexanoyl-[ACP] + NADPH + H(+) = (3R)-hydroxyhexanoyl-[ACP] + NADP(+) [RHEA:41824]
  hexadecanoyl-[ACP] + malonyl-[ACP] + H(+) = 3-oxooctadecanoyl-[ACP] + holo-[ACP] + CO2 [RHEA:41916]
  3-oxohexadecanoyl-[ACP] + NADPH + H(+) = (3R)-hydroxyhexadecanoyl-[ACP] + NADP(+) [RHEA:41904]
  (3R)-hydroxybutanoyl-[ACP] = (2E)-butenoyl-[ACP] + H2O [RHEA:41808]
  (3R)-hydroxyhexanoyl-[ACP] = (2E)-hexenoyl-[ACP] + H2O [RHEA:41828]
  3-oxodecanoyl-[ACP] + NADPH + H(+) = (3R)-hydroxydecanoyl-[ACP] + NADP(+) [RHEA:41856]
  (3R)-hydroxytetradecanoyl-[ACP] = (2E)-tetradecenoyl-[ACP] + H2O [RHEA:41892]
  3-oxooctanoyl-[ACP] + NADPH + H(+) = (3R)-hydroxyoctanoyl-[ACP] + NADP(+) [RHEA:41840]
  (3R)-hydroxydodecanoyl-[ACP] = (2E)-dodecenoyl-[ACP] + H2O [RHEA:41876]
  (3R)-hydroxyoctanoyl-[ACP] = (2E)-octenoyl-[ACP] + H2O [RHEA:41844]
  (2E)-butenoyl-[ACP] + NADPH + H(+) = butanoyl-[ACP] + NADP(+) [RHEA:41812]
  3-oxobutanoyl-[ACP] + NADPH + H(+) = (3R)-hydroxybutanoyl-[ACP] + NADP(+) [RHEA:41804]
  tetradecanoyl-[ACP] + H2O = tetradecanoate + holo-[ACP] + H(+) [RHEA:30123]
  (2E)-hexenoyl-[ACP] + NADPH + H(+) = hexanoyl-[ACP] + NADP(+) [RHEA:41832]
  (2E)-hexadecenoyl-[ACP] + NADPH + H(+) = hexadecanoyl-[ACP] + NADP(+) [RHEA:41912]
  holo-[ACP] + acetyl-CoA = acetyl-[ACP] + CoA [RHEA:41788]
  hexadecanoyl-[ACP] + H2O = hexadecanoate + holo-[ACP] + H(+) [RHEA:41932]
  (2E)-octadecenoyl-[ACP] + NADPH + H(+) = octadecanoyl-[ACP] + NADP(+) [RHEA:41928]
  (2E)-octenoyl-[ACP] + NADPH + H(+) = octanoyl-[ACP] + NADP(+) [RHEA:41848]
  (3R)-hydroxyoctadecanoyl-[ACP] = (2E)-octadecenoyl-[ACP] + H2O [RHEA:41924]
  acetyl-[ACP] + malonyl-[ACP] + H(+) = 3-oxobutanoyl-[ACP] + holo-[ACP] + CO2 [RHEA:41800]
  3-oxotetradecanoyl-[ACP] + NADPH + H(+) = (3R)-hydroxytetradecanoyl-[ACP] + NADP(+) [RHEA:41888]
  (2E)-tetradecenoyl-[ACP] + NADPH + H(+) = tetradecanoyl-[ACP] + NADP(+) [RHEA:41896]
  (2E)-decenoyl-[ACP] + NADPH + H(+) = decanoyl-[ACP] + NADP(+) [RHEA:41864]
  (2E)-dodecenoyl-[ACP] + NADPH + H(+) = dodecanoyl-[ACP] + NADP(+) [RHEA:41880]
  3-oxooctadecanoyl-[ACP] + NADPH + H(+) = (3R)-hydroxyoctadecanoyl-[ACP] + NADP(+) [RHEA:41920]
  3-oxododecanoyl-[ACP] + NADPH + H(+) = (3R)-hydroxydodecanoyl-[ACP] + NADP(+) [RHEA:41872]
Member: very-long-chain 3-oxoacyl-CoA synthase (EC 2.3.1.199). Genes: elo-3 (T03_4607, A0A0V1D2Y5), elo-3 (T03_8778, A0A0V1D6D9)
  a very-long-chain acyl-CoA + malonyl-CoA + H(+) = a very-long-chain 3-oxoacyl-CoA + CO2 + CoA [RHEA:32727]
Other members. Genes: spri (T03_7704, A0A0V1CCM4)

Pathway: fatty acid biosynthesis (lipid metabolism) in Trichinella britovi.
